A KEGG organism pathway
Organism: Pectinophora gossypiella (pink bollworm) (Eukaryotes > Animals > Insects > Lepidoptera)
The steps and any description are KEGG's general ones. This genome's genes are matched to them by orthology.

## Reaction sequence 1
Step 1: L-Glutamate => 4-Aminobutanoate. L-Glutamate <=> 4-Aminobutanoate + CO2 (R00261, EC 4.1.1.15). Catalysed by glutamate decarboxylase: Gad1 (126378412).
Step 2: 4-Aminobutanoate <=> Succinate semialdehyde. 4-Aminobutanoate + 2-Oxoglutarate <=> Succinate semialdehyde + L-Glutamate (R01648, EC 2.6.1.19). Catalysed by 4-aminobutyrate aminotransferase / (S)-3-amino-2-methylpropionate transaminase: 126367187, Gabat (126367715).
Step 3: Succinate semialdehyde => Succinate. Succinate semialdehyde + NAD+ + H2O <=> Succinate + NADH + H+ (R00713, EC 1.2.1.24). Catalysed by succinate-semialdehyde dehydrogenase: Ssadh (126371413).

## Further reactions
L-Glutamate <=> Ammonia + 2-Oxoglutarate. L-Glutamate + NAD+ + H2O <=> 2-Oxoglutarate + Ammonia + NADH + H+ (R00243, EC 1.4.1.3). Catalysed by glutamate dehydrogenase (NAD(P)+): Gdh (126370063), 126370281, 126370363.
L-Glutamine + 2-Oxoglutarate => L-Glutamate. 2 L-Glutamate + NAD+ <=> L-Glutamine + 2-Oxoglutarate + NADH + H+ (R00093, EC 1.4.1.14). Catalysed by glutamate synthase (NADH): Gogat (126367002).
L-Glutamate <=> Ammonia + 2-Oxoglutarate. L-Glutamate + NADP+ + H2O <=> 2-Oxoglutarate + Ammonia + NADPH + H+ (R00248, EC 1.4.1.3). Catalysed by glutamate dehydrogenase (NAD(P)+): Gdh, 126370281, 126370363.
L-Glutamate => L-Glutamine. ATP + L-Glutamate + Ammonia <=> ADP + Orthophosphate + L-Glutamine (R00253, EC 6.3.1.2). Catalysed by glutamine synthetase: 126366876, 126367666, 126367667, Gs2 (126379808).
L-Glutamine => Ammonia + L-Glutamate. L-Glutamine + H2O <=> L-Glutamate + Ammonia (R00256, EC 3.5.1.2, 6.3.5.5). Catalysed by glutaminase: GLS (126376655); carbamoyl-phosphate synthase / aspartate carbamoyltransferase / dihydroorotase: rudimentary (126367590), 126376456.
L-Glutamine => Carbamoyl phosphate. 2 ATP + L-Glutamine + HCO3- + H2O <=> 2 ADP + Orthophosphate + L-Glutamate + Carbamoyl phosphate (R00575, EC 6.3.5.5). Catalysed by carbamoyl-phosphate synthase / aspartate carbamoyltransferase / dihydroorotase: rudimentary, 126376456.
2-Oxoglutaramate => 2-Oxoglutarate. 2-Oxoglutaramate + H2O <=> 2-Oxoglutarate + Ammonia (R00269, EC 3.5.1.3). Catalysed by omega-amidase: 126370601.
L-Glutamine => D-Glucosamine 6-phosphate. L-Glutamine + D-Fructose 6-phosphate <=> L-Glutamate + D-Glucosamine 6-phosphate (R00768, EC 2.6.1.16). Catalysed by glutamine---fructose-6-phosphate transaminase (isomerizing): 126382025.
L-Glutamine => 5-Phosphoribosylamine. 5-Phosphoribosylamine + Diphosphate + L-Glutamate <=> L-Glutamine + 5-Phospho-alpha-D-ribose 1-diphosphate + H2O (R01072, EC 2.4.2.14). Catalysed by amidophosphoribosyltransferase: 126380295.
(S)-1-Pyrroline-5-carboxylate <=> L-Glutamate. (S)-1-Pyrroline-5-carboxylate + NAD+ + 2 H2O <=> L-Glutamate + NADH + H+ (R00707, EC 1.2.1.88). Catalysed by 1-pyrroline-5-carboxylate dehydrogenase: P5CDh1 (126381975).
(S)-1-Pyrroline-5-carboxylate <=> L-Glutamate. (S)-1-Pyrroline-5-carboxylate + NADP+ + 2 H2O <=> L-Glutamate + NADPH + H+ (R00708, EC 1.2.1.88). Catalysed by 1-pyrroline-5-carboxylate dehydrogenase: P5CDh1.
L-Alanine <=> Pyruvate. L-Alanine + 2-Oxoglutarate <=> Pyruvate + L-Glutamate (R00258, EC 2.6.1.2). Catalysed by alanine transaminase: 126372480, 126372493, 126380797.
L-Alanine => Pyruvate. L-Alanine + Glyoxylate <=> Pyruvate + Glycine (R00369, EC 2.6.1.44). Catalysed by alanine-glyoxylate transaminase / (R)-3-amino-2-methylpropionate-pyruvate transaminase: 126372489; alanine-glyoxylate transaminase / serine-glyoxylate transaminase / serine-pyruvate transaminase: Agxt (126372242).
2-Oxosuccinamate => Oxaloacetate. 2-Oxosuccinamate + H2O <=> Oxaloacetate + Ammonia (R00348, EC 3.5.1.3). Catalysed by omega-amidase: 126370601.
L-Aspartate <=> Oxaloacetate. L-Aspartate + 2-Oxoglutarate <=> Oxaloacetate + L-Glutamate (R00355, EC 2.6.1.1). Catalysed by aspartate aminotransferase, cytoplasmic: Got1 (126382122); aspartate aminotransferase, mitochondrial: Got2 (126381914).
D-Aspartate => Oxaloacetate. D-Aspartate + H2O + Oxygen <=> Oxaloacetate + Ammonia + Hydrogen peroxide (R00359, EC 1.4.3.1). Catalysed by D-aspartate oxidase: Daao1 (126370265).
L-Asparagine => L-Aspartate. L-Asparagine + H2O <=> L-Aspartate + Ammonia (R00485, EC 3.5.1.1). Catalysed by L-asparaginase / beta-aspartyl-peptidase: 126368803.
L-Aspartate <=> L-Asparagine. ATP + L-Aspartate + L-Glutamine + H2O <=> AMP + Diphosphate + L-Asparagine + L-Glutamate (R00578, EC 6.3.5.4). Catalysed by asparagine synthase (glutamine-hydrolysing): AsnS (126371246).
L-Aspartate => N6-(1,2-Dicarboxyethyl)-AMP. GTP + IMP + L-Aspartate <=> GDP + Orthophosphate + N6-(1,2-Dicarboxyethyl)-AMP (R01135, EC 6.3.4.4). Catalysed by adenylosuccinate synthase: Adss (126375280).
N6-(1,2-Dicarboxyethyl)-AMP => Fumarate. N6-(1,2-Dicarboxyethyl)-AMP <=> Fumarate + AMP (R01083, EC 4.3.2.2). Catalysed by adenylosuccinate lyase: Adsl (126369237).
L-Aspartate => N-Carbamoyl-L-aspartate. Carbamoyl phosphate + L-Aspartate <=> Orthophosphate + N-Carbamoyl-L-aspartate (R01397, EC 2.1.3.2). Catalysed by carbamoyl-phosphate synthase / aspartate carbamoyltransferase / dihydroorotase: rudimentary, 126376456.
L-Aspartate => N-(L-Arginino)succinate. ATP + L-Citrulline + L-Aspartate <=> AMP + Diphosphate + N-(L-Arginino)succinate (R01954, EC 6.3.4.5). Catalysed by argininosuccinate synthase: Ass (126380494).
N-(L-Arginino)succinate => Fumarate. N-(L-Arginino)succinate <=> Fumarate + L-Arginine (R01086, EC 4.3.2.1). Catalysed by argininosuccinate lyase: Argl (126367698).

Name of this pathway: Alanine, aspartate and glutamate metabolism - Pectinophora gossypiella (pink bollworm)
KEGG pathway pgw00250
Class: Metabolism > Amino acid metabolism

## Modules complete in this genome
GABA (gamma-Aminobutyrate) shunt (M00027)
